Organism: Prosthecobacter fusiformis. Proteins placed by automatic annotation (unreviewed entries).

Member: glycine hydroxymethyltransferase (EC 2.1.2.1). Genes: glyA (EI77_00256, A0A4R7SPW1)
  (6R)-5,10-methylene-5,6,7,8-tetrahydrofolate + glycine + H2O = (6S)-5,6,7,8-tetrahydrofolate + L-serine [RHEA:15481]
Member: methylenetetrahydrofolate reductase (NADH) (EC 1.5.1.54); methylenetetrahydrofolate reductase [NAD(P)H] (EC 1.5.1.20). Genes: EI77_01895 (A0A4R7S7E5), EI77_00168 (A0A4R7SRS5)
  (6S)-5-methyl-5,6,7,8-tetrahydrofolate + NAD(+) = (6R)-5,10-methylene-5,6,7,8-tetrahydrofolate + NADH + H(+) [RHEA:19821]
Member: formate--tetrahydrofolate ligase (EC 6.3.4.3). Genes: fhs (EI77_00357, A0A4R7SQU9)
  (6S)-5,6,7,8-tetrahydrofolate + formate + ATP = (6R)-10-formyltetrahydrofolate + ADP + phosphate [RHEA:20221]
Member: methylenetetrahydrofolate dehydrogenase (NADP(+)) (EC 1.5.1.5); methenyltetrahydrofolate cyclohydrolase (EC 3.5.4.9). Genes: folD (EI77_01511, A0A4R7S412)
  (6R)-5,10-methylene-5,6,7,8-tetrahydrofolate + NADP(+) = (6R)-5,10-methenyltetrahydrofolate + NADPH [RHEA:22812]
  (6R)-5,10-methenyltetrahydrofolate + H2O = (6R)-10-formyltetrahydrofolate + H(+) [RHEA:23700]

Pathway: tetrahydrofolate interconversion (one-carbon metabolism) in Prosthecobacter fusiformis.
